1,4-dihydroxy-2-naphthoate biosynthesis in Acrocarpospora macrocephala

Class: Quinol/quinone metabolism. Proteins placed by automatic annotation (unreviewed entries).

Sub-pathway: 1,4-dihydroxy-2-naphthoate from chorismate
Step 2 of 7: 2-succinyl-5-enolpyruvyl-6-hydroxy-3-cyclohexene-1-carboxylic-acid synthase (EC 2.2.1.9). Genes: menD (Amac_059910, A0A5M3WU17)
  isochorismate + 2-oxoglutarate + H(+) = 5-enolpyruvoyl-6-hydroxy-2-succinyl-cyclohex-3-ene-1-carboxylate + CO2 [RHEA:25593]
Step 4 of 7: o-succinylbenzoate synthase (EC 4.2.1.113). Genes: menC_2 (Amac_059920, A0A5M3WSQ7)
  (1R,6R)-6-hydroxy-2-succinyl-cyclohexa-2,4-diene-1-carboxylate = 2-succinylbenzoate + H2O [RHEA:10196]
Step 6 of 7: 1,4-dihydroxy-2-naphthoyl-CoA synthase (EC 4.1.3.36). Genes: menB (Amac_064660, A0A5M3WY89)
  2-succinylbenzoyl-CoA + H(+) = 1,4-dihydroxy-2-naphthoyl-CoA + H2O [RHEA:26562]

Not placed at a step:
Other members. Genes: menC_1 (Amac_050270, A0A5M3WS51), menC_4 (Amac_105360, A0A5M3XFT3)
